Lysine metabolism in Bifidobacterium angulatum GT102
Subsystem of AGORA2 Bifidobacterium angulatum GT102, a genome-scale metabolic model of Bifidobacterium angulatum GT102, version 2.01. It holds 6 reactions and 5 genes.

1. L-2-Amino-6-oxopimelate conversion to 2,3,4,5-Tetrahydrodipicolinate (spontaneous)
   L-2-Amino-6-oxopimelate → H2O + H+ + 2,3,4,5-Tetrahydrodipicolinate  (cytosol)

2. tetrahydrodipicolinate succinylase, EC 2.3.1.117
   H2O + Succinyl-CoA + 2,3,4,5-Tetrahydrodipicolinate → CoA + N-Succinyl-2-L-amino-6-oxoheptanedioate  (cytosol)
   Genes: Bifidobacterium_angulatum_GT102__.RAST.CDS.805

3. succinyldiaminopimelate transaminase, EC 2.6.1.17
   2-Oxoglutarate + N-Succinyl-LL-2,6-diaminoheptanedioate ⇌ L-glutamate + N-Succinyl-2-L-amino-6-oxoheptanedioate  (cytosol)
   Genes: Bifidobacterium_angulatum_GT102__.RAST.CDS.1608

4. succinyl-diaminopimelate desuccinylase, EC 3.5.1.18
   H2O + N-Succinyl-LL-2,6-diaminoheptanedioate → LL-2,6-Diaminoheptanedioate + Succinate  (cytosol)
   Genes: Bifidobacterium_angulatum_GT102__.RAST.CDS.556

5. diaminopimelate epimerase, EC 5.1.1.7
   LL-2,6-Diaminoheptanedioate ⇌ meso-2,6-Diaminoheptanedioate  (cytosol)
   Genes: Bifidobacterium_angulatum_GT102__.RAST.CDS.836

6. diaminopimelate decarboxylase, EC 4.1.1.20
   meso-2,6-Diaminoheptanedioate + H+ → CO2 + L-lysine  (cytosol)
   Genes: Bifidobacterium_angulatum_GT102__.RAST.CDS.549